Phosphatidylethanolamine biosynthesis in Roseivivax isoporae LMG 25204

Class: Phospholipid metabolism. Proteins placed by automatic annotation (unreviewed entries).

Sub-pathway: phosphatidylethanolamine from CDP-diacylglycerol
Step 2 of 2: phosphatidylserine decarboxylase (EC 4.1.1.65). Genes: psd (RISW2_15800, X7FC26)
  a 1,2-diacyl-sn-glycero-3-phospho-L-serine + H(+) = a 1,2-diacyl-sn-glycero-3-phosphoethanolamine + CO2 [RHEA:20828]
